Pathway: Other glycan degradation - Mucilaginibacter robiniae
KEGG pathway mrob00511
Organism: Mucilaginibacter robiniae (Prokaryotes > Bacteria > Bacteroidota > Mucilaginibacter)
Genes are placed on KEGG's reference pathway by orthology. The organism may not use every step.
Class: Metabolism > Glycan biosynthesis and metabolism

## Genes
* HH214_10855: DUF4982 domain-containing protein [K01190; EC 3.2.1.23]
* HH214_15805: glycoside hydrolase family 2 protein [K01190; EC 3.2.1.23]
* HH214_16085: DUF4982 domain-containing protein [K01190; EC 3.2.1.23]
* HH214_18295: DUF4982 domain-containing protein [K01190; EC 3.2.1.23]
* HH214_03940: family 20 glycosylhydrolase [K12373; EC 3.2.1.52]
* HH214_18240: family 20 glycosylhydrolase [K12373; EC 3.2.1.52]
* HH214_19890: N(4)-(beta-N-acetylglucosaminyl)-L-asparaginase [K01444; EC 3.5.1.26]
* HH214_06310: glycoside hydrolase family 30 protein [K01201; EC 3.2.1.45]
